One subsystem of EMBL GEMs Nonomuraea candida NRRL B 24552, a genome-scale metabolic model of Nonomuraea candida NRRL B 24552: 4 reactions and 1 gene.
The model file names no subsystems; reactions are grouped by the subsystem or pathway that their identifiers have in BiGG, VMH, KEGG or MetaCyc, so a group may be only a fragment of its pathway.

reaction | equation | compartment | EC | gene rule | PMID
DCPDPS | Farnesyl diphosphate + 7 Isopentenyl diphosphate → 7 Diphosphate + (E,E,E,E,E,E,E,Z,Z) Decaprenyl diphosphate | cytosol | - | - | -
UDPDPS2 | Isopentenyl diphosphate + (E,E,E,E,E,E,E,Z,Z) Decaprenyl diphosphate → Diphosphate + Undecaprenyl diphosphate | cytosol | - | WP_043640442.1 | -
Decaprenyl synthase | Farnesyl diphosphate + 7 Isopentenyl diphosphate → 7 Diphosphate + All trans Decaprenyl diphosphate | cytosol | 2.5.1.91 | - | -
Undecaprenyl-diphosphate synthase | Isopentenyl diphosphate + All trans Decaprenyl diphosphate → Diphosphate + Undecaprenyl diphosphate | cytosol | - | WP_043640442.1 | -

Subsystem: Polyprenyl Metabolism